Organism: Periconia macrospinosa. Proteins placed by automatic annotation (unreviewed entries).

Sub-pathway: prephenate from chorismate
Step 1 of 1: chorismate mutase (EC 5.4.99.5). Genes: DM02DRAFT_669656 (A0A2V1E1R7)
  chorismate = prephenate [RHEA:13897]

Pathway: prephenate biosynthesis (metabolic intermediate biosynthesis) in Periconia macrospinosa.
